Menaquinone biosynthesis in Eikenella halliae

Class: Quinol/quinone metabolism. Proteins placed by automatic annotation (unreviewed entries).

Sub-pathway: menaquinol from 1,4-dihydroxy-2-naphthoate
Step 1 of 2: 1,4-dihydroxy-2-naphthoate polyprenyltransferase (EC 2.5.1.74). Genes: menA (A7Q00_12280, A0A1B6VTU3)
  an all-trans-polyprenyl diphosphate + 1,4-dihydroxy-2-naphthoate + H(+) = a 2-demethylmenaquinol + CO2 + diphosphate [RHEA:26478]
Step 2 of 2: demethylmenaquinone methyltransferase (EC 2.1.1.163); 2-methoxy-6-polyprenyl-1,4-benzoquinol methylase (EC 2.1.1.201). Genes: ubiE (A7Q00_08355, A0A1B6VXK2)
  a 2-demethylmenaquinol + S-adenosyl-L-methionine = a menaquinol + S-adenosyl-L-homocysteine + H(+) [RHEA:42640]
  a 2-methoxy-6-(all-trans-polyprenyl)benzene-1,4-diol + S-adenosyl-L-methionine = a 5-methoxy-2-methyl-3-(all-trans-polyprenyl)benzene-1,4-diol + S-adenosyl-L-homocysteine + H(+) [RHEA:28286]
